L-methionine biosynthesis via salvage pathway in Aeromicrobium chenweiae

Class: Amino-acid biosynthesis. Proteins placed by automatic annotation (unreviewed entries).

Sub-pathway: S-methyl-5-thio-alpha-D-ribose 1-phosphate from S-methyl-5'-thioadenosine (phosphorylase route)
Step 1 of 1: S-methyl-5'-thioadenosine phosphorylase (EC 2.4.2.28). Genes: mtnP (C3E78_17175, A0A2S0WR14)
  S-methyl-5'-thioadenosine + phosphate = 5-(methylsulfanyl)-alpha-D-ribose 1-phosphate + adenine [RHEA:11852]
